Urate degradation in Rhodobacter xanthinilyticus

Class: Purine metabolism. Proteins placed by automatic annotation (unreviewed entries).

Other members. Genes: LPB142_11630 (A0A1D9MDF9)
